Glycolysis in Caproicibacterium amylolyticum LBM18003

Genome GCF_014467055.1 (Clostridia); 11 of 18 orthologous groups present.

- Pgi, Glucose-6-phosphate isomerase (COG0166; EC 5.3.1.9): H6X83_RS06355 (WP_212508284.1, 446 aa)
  alpha-D-glucose 6-phosphate = beta-D-fructose 6-phosphate
- OxdD, Oxalate decarboxylase/archaeal phosphoglucose isomerase (COG2140; EC 5.3.1.9): H6X83_RS04730 (WP_212508003.1, 110 aa)
  alpha-D-glucose 6-phosphate = beta-D-fructose 6-phosphate
- PfkA, 6-phosphofructokinase, ATP- or PPi-dependent (COG0205; EC 2.7.1.11;EC 2.7.1.90): H6X83_RS03680 (WP_212507810.1, 322 aa), H6X83_RS05620 (WP_212508161.1, 358 aa)
  beta-D-fructose 6-phosphate + ATP = beta-D-fructose 1,6-bisphosphate + ADP + H(+); beta-D-fructose 6-phosphate + diphosphate = beta-D-fructose 1,6-bisphosphate + phosphate + H(+)
- RbsK, 6-phosphofructokinase, ribokinase family (COG0524; EC 2.7.1.11): H6X83_RS10085 (WP_212506359.1, 341 aa), H6X83_RS12940 (WP_212506872.1, 303 aa), H6X83_RS12955 (WP_212506875.1, 324 aa)
  beta-D-fructose 6-phosphate + ATP = beta-D-fructose 1,6-bisphosphate + ADP + H(+)
- Fba, Fructose bisphosphate aldolase, class II (COG0191; EC 4.1.2.13): H6X83_RS00450 (WP_212507242.1, 312 aa)
  beta-D-fructose 1,6-bisphosphate = D-glyceraldehyde 3-phosphate + dihydroxyacetone phosphate
- TpiA, Triosephosphate isomerase (COG0149; EC 5.3.1.1): H6X83_RS00860 (WP_212507316.1, 256 aa)
  D-glyceraldehyde 3-phosphate = dihydroxyacetone phosphate
- GapA, Glyceraldehyde-3-phosphate dehydrogenase (COG0057; EC 1.2.1.12): H6X83_RS00920 (WP_212507326.1, 342 aa)
  D-glyceraldehyde 3-phosphate + phosphate + NAD(+) = (2R)-3-phospho-glyceroyl phosphate + NADH + H(+)
- Pgk, 3-phosphoglycerate kinase (COG0126; EC 2.7.2.3): H6X83_RS00865 (WP_281391034.1, 398 aa)
  (2R)-3-phosphoglycerate + ATP = (2R)-3-phospho-glyceroyl phosphate + ADP
- GpmI, Phosphoglycerate mutase, BPG-independent (COG0696; EC 5.4.2.12): H6X83_RS00855 (WP_212507315.1, 504 aa)
  (2R)-2-phosphoglycerate = (2R)-3-phosphoglycerate
- Eno, Enolase (COG0148; EC 4.2.1.11): H6X83_RS06345 (WP_212508282.1, 428 aa)
  (2R)-2-phosphoglycerate = phosphoenolpyruvate + H2O
- PykF, Pyruvate kinase (COG0469; EC 2.7.1.40): H6X83_RS08160 (WP_212506006.1, 584 aa)
  pyruvate + ATP = phosphoenolpyruvate + ADP + H(+)
Not found in this genome: Glk (COG0837), Hxk (COG5026), Pfk2 (COG4809), Fba1 (COG3588), FbaB (COG1830), GpmA (COG0588), ApgM (COG3635)
